Histidine biosynthesis in Ruficoccus ZRK36

Genome GCF_019603315.1 (Verrucomicrobiota); 10 of 11 orthologous groups present.

- PrsA, Phosphoribosylpyrophosphate synthetase (COG0462; EC 2.7.6.1): K0V07_RS01960 (WP_220622850.1, 316 aa)
  D-ribose 5-phosphate + ATP = 5-phospho-alpha-D-ribose 1-diphosphate + AMP + H(+)
- HisG, ATP phosphoribosyltransferase (COG0040; EC 2.4.2.17): K0V07_RS03425 (WP_255568120.1, 294 aa)
  1-(5-phospho-beta-D-ribosyl)-ATP + diphosphate = 5-phospho-alpha-D-ribose 1-diphosphate + ATP
- HisI1, Phosphoribosyl-AMP cyclohydrolase (COG0139; EC 3.5.4.19): K0V07_RS10620 (WP_220621365.1, 139 aa)
  1-(5-phospho-beta-D-ribosyl)-5'-AMP + H2O = 1-(5-phospho-beta-D-ribosyl)-5-[(5-phospho-beta-D-ribosylamino)methylideneamino]imidazole-4-carboxamide
- HisA, Phosphoribosylformimino-5-aminoimidazole carboxamide ribonucleotide (ProFAR) isomerase (COG0106; EC 5.3.1.16): K0V07_RS01285 (WP_220622725.1, 244 aa)
  1-(5-phospho-beta-D-ribosyl)-5-[(5-phospho-beta-D-ribosylamino)methylideneamino]imidazole-4-carboxamide = 5-[(5-phospho-1-deoxy-D-ribulos-1-ylimino)methylamino]-1-(5-phospho-beta-D-ribosyl)imidazole-4-carboxamide
- HisF, Imidazole glycerol-phosphate, synthase subunit (COG0107; EC 4.3.2.10): K0V07_RS06005 (WP_255568165.1, 264 aa)
  5-[(5-phospho-1-deoxy-D-ribulos-1-ylimino)methylamino]-1-(5-phospho-beta-D-ribosyl)imidazole-4-carboxamide + L-glutamine = D-erythro-1-(imidazol-4-yl)glycerol 3-phosphate + 5-amino-1-(5-phospho-beta-D-ribosyl)imidazole-4-carboxamide + L-glutamate + H(+)
- HisH, Imidazole glycerol-phosphate synthase, glutamine amidotransferase subunit (COG0118; EC 4.3.2.10): K0V07_RS10145 (WP_220621274.1, 209 aa)
  5-[(5-phospho-1-deoxy-D-ribulos-1-ylimino)methylamino]-1-(5-phospho-beta-D-ribosyl)imidazole-4-carboxamide + L-glutamine = D-erythro-1-(imidazol-4-yl)glycerol 3-phosphate + 5-amino-1-(5-phospho-beta-D-ribosyl)imidazole-4-carboxamide + L-glutamate + H(+)
- HisB2, Imidazole glycerol-phosphate dehydratase (COG0131; EC 4.2.1.19): K0V07_RS16230 (WP_220622442.1, 202 aa)
  D-erythro-1-(imidazol-4-yl)glycerol 3-phosphate = 3-(imidazol-4-yl)-2-oxopropyl phosphate + H2O
- HisB1/GmhB, Histidinol phosphatase, HAD superfamily (COG0241; EC 3.1.3.15): K0V07_RS00525 (WP_220622582.1, 177 aa)
  L-histidinol phosphate + H2O = L-histidinol + phosphate
- HIS2, Histidinol phosphatase, PHP family (COG1387; EC 3.1.3.15): K0V07_RS03780 (WP_220623205.1, 585 aa)
  L-histidinol phosphate + H2O = L-histidinol + phosphate
- HisD, Histidinol dehydrogenase (COG0141; EC 1.1.1.23): K0V07_RS16240 (WP_220622444.1, 434 aa)
  L-histidinol + 2 NAD(+) + H2O = L-histidine + 2 NADH + 3 H(+)
Not found in this genome: HisI2 (COG0140)
